A KEGG organism pathway
Organism: Gottschalkiaceae bacterium SANA (Prokaryotes > Bacteria > other Bacillota > unclassified Gottschalkiaceae)
Genes are placed on KEGG's reference pathway by orthology. The organism may not use every step.
Only part of this genome's gene assignments is listed here.

Reaction sequence 1:
(1) L-Serine <=> O-Acetyl-L-serine. L-Serine + Acetyl-CoA <=> O-Acetyl-L-serine + CoA (R00586, EC 2.3.1.30). Catalysed by serine O-acetyltransferase: cysE (SANA_23840).
(2) O-Acetyl-L-serine + Hydrogen sulfide => L-Cysteine. O-Acetyl-L-serine + Hydrogen sulfide <=> L-Cysteine + Acetate (R00897, EC 2.5.1.47). Catalysed by cysteine synthase: cysK_1 (SANA_06500), cysK_2 (SANA_11340).

Reaction sequence 2 (genes listed for only part of it):
(1) L-Aspartate => 4-Phospho-L-aspartate. ATP + L-Aspartate <=> ADP + 4-Phospho-L-aspartate (R00480, EC 2.7.2.4). Catalysed by aspartate kinase: SANA_00630, SANA_25860.
(2) 4-Phospho-L-aspartate => L-Aspartate 4-semialdehyde. Reaction R02291.
(3) L-Aspartate 4-semialdehyde <=> L-Homoserine. L-Homoserine + NAD+ <=> L-Aspartate 4-semialdehyde + NADH + H+ (R01773, EC 1.1.1.3). Catalysed by homoserine dehydrogenase: SANA_25850. Alternatively: L-Homoserine + NADP+ <=> L-Aspartate 4-semialdehyde + NADPH + H+ (R01775, EC 1.1.1.3). Catalysed by homoserine dehydrogenase: SANA_25850.
(4) L-Homoserine <=> O-Succinyl-L-homoserine. Succinyl-CoA + L-Homoserine <=> CoA + O-Succinyl-L-homoserine (R01777, EC 2.3.1.46). Catalysed by homoserine O-succinyltransferase/O-acetyltransferase: metA (SANA_24420).
(5) O-Succinyl-L-homoserine => L-Cystathionine. Reaction R03260.
(6) From the product of step 3: L-Homoserine => O-Phospho-L-homoserine. ATP + L-Homoserine <=> ADP + O-Phospho-L-homoserine (R01771, EC 2.7.1.39). Catalysed by homoserine kinase: thrB (SANA_25830).
(7) O-Phospho-L-homoserine => L-Cystathionine. Reaction R13363.
(8) L-Cystathionine => L-Homocysteine. L-Cystathionine + H2O <=> L-Homocysteine + Ammonia + Pyruvate (R01286, EC 4.4.1.13). Catalysed by cysteine-S-conjugate beta-lyase: SANA_01680, SANA_02060, SANA_07960.
(9) L-Homocysteine => L-Methionine. Reaction R00946 or R04405.

Reaction sequence 3 (genes listed for only part of it):
(1) L-Methionine => S-Adenosyl-L-methionine. Orthophosphate + Diphosphate + S-Adenosyl-L-methionine <=> ATP + L-Methionine + H2O (R00177, EC 2.5.1.6). Catalysed by S-adenosylmethionine synthetase: metK (SANA_26770).
(2) S-Adenosyl-L-methionine => S-Adenosyl-L-homocysteine. S-Adenosyl-L-methionine + DNA cytosine <=> S-Adenosyl-L-homocysteine + 5-Methylcytosine in DNA (R04858, EC 2.1.1.37). Catalysed by DNA (cytosine-5)-methyltransferase 1: SANA_03520.
(3) S-Adenosyl-L-homocysteine => L-Homocysteine. Reaction R00192.
(4) L-Serine + L-Homocysteine => L-Cystathionine. Reaction R01290.

Further reactions:
- 5-Methylthio-D-ribose => S-Methyl-5-thio-D-ribose 1-phosphate. ATP + 5-Methylthio-D-ribose <=> ADP + S-Methyl-5-thio-D-ribose 1-phosphate (R04143, EC 2.7.1.100). Catalysed by 5-methylthioribose kinase: mtnK (SANA_02630).
- 5'-Methylthioadenosine => S-Methyl-5-thio-D-ribose 1-phosphate. 5'-Methylthioadenosine + Orthophosphate <=> Adenine + S-Methyl-5-thio-D-ribose 1-phosphate (R01402, EC 2.4.2.28). Catalysed by purine-nucleoside/S-methyl-5'-thioadenosine phosphorylase / adenosine deaminase: pgeF (SANA_22150).
- S-Methyl-5-thio-D-ribose 1-phosphate <=> S-Methyl-5-thio-D-ribulose 1-phosphate (R04420, EC 5.3.1.23). Catalysed by methylthioribose-1-phosphate isomerase: mtnA (SANA_20670).
- L-Methionine => Methanethiol. L-Methionine + H2O <=> Methanethiol + Ammonia + 2-Oxobutanoate (R00654, EC 4.4.1.11). Catalysed by methionine-gamma-lyase: megL_1 (SANA_21490), megL_2 (SANA_29860), SANA_29970.
- L-Homoserine => O-Acetyl-L-homoserine. Acetyl-CoA + L-Homoserine <=> CoA + O-Acetyl-L-homoserine (R01776, EC 2.3.1.31). Catalysed by homoserine O-succinyltransferase/O-acetyltransferase: metA.
- L-Cysteine <=> Pyruvate. L-Cysteine + H2O <=> Hydrogen sulfide + Pyruvate + Ammonia (R00782, EC 4.4.1.13). Catalysed by cysteine-S-conjugate beta-lyase: SANA_01680, SANA_02060, SANA_07960.
- 3-Sulfino-L-alanine => 3-Sulfinylpyruvate. 3-Sulfino-L-alanine + 2-Oxoglutarate <=> 3-Sulfinylpyruvate + L-Glutamate (R02619, EC 2.6.1.1). Catalysed by aspartate aminotransferase: SANA_17510.
- L-Cysteine <=> Mercaptopyruvate. L-Cysteine + 2-Oxoglutarate <=> Mercaptopyruvate + Glutamate (R00896, EC 2.6.1.1). Catalysed by aspartate aminotransferase: SANA_17510.
- L-Cysteate <=> 3-Sulfopyruvate. L-Cysteate + 2-Oxoglutarate <=> 3-Sulfopyruvate + L-Glutamate (R02433, EC 2.6.1.1). Catalysed by aspartate aminotransferase: SANA_17510.
- L-Cystine => Thiocysteine. L-Cystine + H2O <=> Pyruvate + Ammonia + Thiocysteine (R02408, EC 4.4.1.13). Catalysed by cysteine-S-conjugate beta-lyase: SANA_01680, SANA_02060, SANA_07960.
- L-Serine => Dehydroalanine. L-Serine <=> Dehydroalanine + H2O (R00590, EC 4.3.1.17). Catalysed by L-serine dehydratase: sdaAB (SANA_15860), sdaAA (SANA_15870), SANA_25790.
- O-Phospho-L-serine => L-Cysteine. O-Phospho-L-serine + Hydrogen sulfide <=> L-Cysteine + Orthophosphate (R07274, EC 2.5.1.47). Catalysed by cysteine synthase: cysK_1, cysK_2.

This pathway is Cysteine and methionine metabolism - Gottschalkiaceae bacterium SANA.
KEGG pathway gbx00270
Class: Metabolism > Amino acid metabolism

Modules complete in this genome:
- Cysteine biosynthesis, serine => cysteine (M00021)
